DUMP biosynthesis in Pseudomonas vranovensis

Class: Pyrimidine metabolism. Proteins placed by automatic annotation (unreviewed entries).

Sub-pathway: dUMP from dCTP (dUTP route)
Step 1 of 2: dCTP deaminase (EC 3.5.4.13). Genes: dcd (BHU25_01970, A0A423DZP3)
  dCTP + H2O + H(+) = dUTP + NH4(+) [RHEA:22680]
Step 2 of 2: dUTP diphosphatase (EC 3.6.1.23). Genes: dut (BHU25_18165, A0A423D788)
  dUTP + H2O = dUMP + diphosphate + H(+) [RHEA:10248]
